KBase model GCF_001705175.1: Valine, leucine and isoleucine biosynthesis
Organism: Flavobacterium anhuiense
9 reactions and 7 genes.
The model file names no subsystems; reactions are grouped by the subsystem or pathway that their identifiers have in BiGG, VMH, KEGG or MetaCyc, so a group may be only a fragment of its pathway.

1. acetyl-CoA:3-methyl-2-oxobutanoate C-acetyltransferase (thioester-hydrolysing, carboxymethyl-forming), EC 2.3.3.13, 4.1.3.12
   H2O + Acetyl-CoA + 3-Methyl-2-oxobutanoate => CoA + H+ + 2-Isopropylmalate  (cytosol)
   Genes: BB050_RS18670

2. 2-Isopropylmalate hydro-lyase, EC 4.2.1.33
   2-Isopropylmalate <=> H2O + 2-Isopropylmaleate  (cytosol)
   Genes: leuD [BB050_RS06490] or leuC [BB050_RS06485] or (leuD [BB050_RS06490] and leuC [BB050_RS06485])

3. 3-Isopropylmalate hydro-lyase, EC 4.2.1.33
   3-Isopropylmalate <=> H2O + 2-Isopropylmaleate  (cytosol)
   Genes: leuD [BB050_RS06490] or leuC [BB050_RS06485] or (leuD [BB050_RS06490] and leuC [BB050_RS06485])

4. (S)-2-Aceto-2-hydroxybutanoate:NADP+ oxidoreductase (isomerizing), EC 1.1.1.86, 5.4.99.3
   2-Aceto-2-hydroxybutanoate <=> (R)-3-Hydroxy-3-methyl-2-oxopentanoate  (cytosol)
   Genes: ilvC [BB050_RS18645]

5. (R)-2,3-Dihydroxy-3-methylpentanoate:NADP+ oxidoreductase (isomerizing), EC 1.1.1.86
   NADP + 2,3-Dihydroxy-3-methylvalerate <=> NADPH + H+ + (R)-3-Hydroxy-3-methyl-2-oxopentanoate  (cytosol)
   Genes: ilvC [BB050_RS18645]

6. 3-Isopropylmalate:NAD+ oxidoreductase, EC 1.1.1.85
   NAD + 3-Isopropylmalate <=> NADH + H+ + 2-isopropyl-3-oxosuccinate  (cytosol)
   Genes: leuB [BB050_RS18665] and leuB [BB050_RS06500]

7. L-Isoleucine:NAD+ oxidoreductase(deaminating), EC 1.4.1.9
   H2O + NAD + L-Isoleucine <=> NADH + NH3 + H+ + 3MOP  (cytosol)
   Genes: BB050_RS02140

8. (R)-2,3-Dihydroxy-3-methylpentanoate hydro-lyase, EC 4.2.1.9
   2,3-Dihydroxy-3-methylvalerate => H2O + 3MOP  (cytosol)
   Genes: ilvD [BB050_RS18660]

9. (R)-2,3-Dihydroxy-3-methylbutanoate:NADP+ oxidoreductase (isomerizing), EC 1.1.1.86
   NADP + 2,3-Dihydroxy-isovalerate <=> NADPH + H+ + 2-Oxo-3-hydroxyisovalerate  (cytosol)
   Genes: ilvC [BB050_RS18645]